Pathway: Cyanoamino acid metabolism - Thiorhodovibrio winogradskyi
KEGG pathway twg00460
Organism: Thiorhodovibrio winogradskyi (Prokaryotes > Bacteria > other Gammaproteobacteria > Thiorhodovibrio)
Genes are placed on KEGG's reference pathway by orthology. The organism may not use every step.
Class: Metabolism > Metabolism of other amino acids

Reactions:
L-Asparagine => L-Aspartate. L-Asparagine + H2O <=> L-Aspartate + Ammonia (R00485, EC 3.5.1.1). Catalysed by L-asparaginase / beta-aspartyl-peptidase: iaaA (Thiowin_04828).
3-Cyano-L-alanine => gamma-Glutamyl-beta-cyanoalanine. 3-Cyano-L-alanine + L-Glutamate <=> gamma-Glutamyl-beta-cyanoalanine + H2O (R03970, EC 2.3.2.2). Catalysed by gamma-glutamyltranspeptidase / glutathione hydrolase: ggt (Thiowin_00056).
3-Aminopropiononitrile => gamma-Glutamyl-beta-aminopropiononitrile. 3-Aminopropiononitrile + L-Glutamate <=> gamma-Glutamyl-beta-aminopropiononitrile + H2O (R03971, EC 2.3.2.2). Catalysed by gamma-glutamyltranspeptidase / glutathione hydrolase: ggt.
Dhurrin => (S)-4-Hydroxymandelonitrile. Dhurrin + H2O <=> (S)-4-Hydroxymandelonitrile + beta-D-Glucose (R10035, EC 3.2.1.21). Catalysed by beta-glucosidase: bglA_1 (Thiowin_01003).
Glycine <=> L-Serine. 5,10-Methylenetetrahydrofolate + Glycine + H2O <=> Tetrahydrofolate + L-Serine (R00945, EC 2.1.2.1). Catalysed by glycine hydroxymethyltransferase: glyA2 (Thiowin_02205).
Prunasin => Mandelonitrile. Prunasin + H2O <=> Mandelonitrile + D-Glucose (R02558, EC 3.2.1.21). Catalysed by beta-glucosidase: bglA_1.
Amygdalin => Prunasin. Prunasin + D-Glucose <=> Amygdalin + H2O (R02985, EC 3.2.1.21). Catalysed by beta-glucosidase: bglA_1.
Lotaustralin => (2R)-2-Hydroxy-2-methylbutanenitrile. Lotaustralin + H2O <=> (2R)-2-Hydroxy-2-methylbutanenitrile + beta-D-Glucose (R10039, EC 3.2.1.21). Catalysed by beta-glucosidase: bglA_1.
Linamarin => Acetone cyanohydrin. Linamarin + H2O <=> Acetone cyanohydrin + beta-D-Glucose (R10040, EC 3.2.1.21). Catalysed by beta-glucosidase: bglA_1.
